MapMan bin: Chromatin organisation > post-translational histone modification > histone lysine methylation > class-I histone methyltransferase activities > PRC2 histone methylation complex > associated protein factors > histone H3 demethylase (ICU11/CP)
Species: Capsicum annuum
Database: MapMan bin assignment (PLAZA 5.0)
Identifier: 12.3.3.2.1.2.7
Parent bin: Chromatin organisation > post-translational histone modification > histone lysine methylation > class-I histone methyltransferase activities > PRC2 histone methylation complex > associated protein factors

Genes assigned to this bin (4):
- CAN.G1122.1
- CAN.G1489.21
- CAN.G360.3
- CAN.G851.31
